Organism: Xenopus tropicalis

Receptors in cell-cell communication lists:
- il10ra: listed by ConnectomeDB2025; inferred from the human pair; PMID 10231374, 11485736, 11717514, 7759550, 8248239
- il10rb: listed by ConnectomeDB2025; inferred from the human pair; PMID 9312047

Ligand: il10